Organism: Salix purpurea
Source: PlantRegMap
Method: promoter motif matches that lie in conserved elements or pass the FunTFBS conservation filter

Targets with a functional binding site (FunTFBS) (106):
SapurV1A.0001s2590, SapurV1A.0004s1300, SapurV1A.0006s0260, SapurV1A.0010s0820, SapurV1A.0011s0050, SapurV1A.0011s0800, SapurV1A.0017s0710, SapurV1A.0020s0050, SapurV1A.0024s0790, SapurV1A.0027s0760, SapurV1A.0029s0180, SapurV1A.0029s0260, SapurV1A.0035s0090, SapurV1A.0047s0260, SapurV1A.0052s0080, SapurV1A.0054s0270, SapurV1A.0054s0330, SapurV1A.0057s0300, SapurV1A.0057s0660, SapurV1A.0058s0270, SapurV1A.0061s0410, SapurV1A.0066s0120, SapurV1A.0083s0060, SapurV1A.0093s0650, SapurV1A.0096s0080,
SapurV1A.0098s0100, SapurV1A.0113s0080, SapurV1A.0117s0490, SapurV1A.0141s0020, SapurV1A.0166s0380, SapurV1A.0174s0240, SapurV1A.0174s0250, SapurV1A.0177s0230, SapurV1A.0177s0360, SapurV1A.0200s0260, SapurV1A.0203s0040, SapurV1A.0227s0270, SapurV1A.0233s0340, SapurV1A.0235s0110, SapurV1A.0248s0320, SapurV1A.0271s0180, SapurV1A.0285s0230, SapurV1A.0292s0060, SapurV1A.0317s0110, SapurV1A.0330s0010, SapurV1A.0332s0260, SapurV1A.0339s0150, SapurV1A.0346s0070, SapurV1A.0356s0260, SapurV1A.0361s0170,
SapurV1A.0415s0220, SapurV1A.0418s0010, SapurV1A.0427s0080, SapurV1A.0487s0170, SapurV1A.0499s0150, SapurV1A.0501s0060, SapurV1A.0507s0020, SapurV1A.0541s0050, SapurV1A.0554s0060, SapurV1A.0607s0220, SapurV1A.0608s0090, SapurV1A.0623s0060, SapurV1A.0711s0110, SapurV1A.0722s0090, SapurV1A.0767s0040, SapurV1A.0801s0140, SapurV1A.0803s0040, SapurV1A.0837s0040, SapurV1A.0846s0210, SapurV1A.0878s0100, SapurV1A.0878s0120, SapurV1A.0878s0130, SapurV1A.0896s0090, SapurV1A.0907s0060, SapurV1A.0921s0110,
SapurV1A.0957s0140, SapurV1A.0968s0020, SapurV1A.1060s0060, SapurV1A.1125s0040, SapurV1A.1152s0030, SapurV1A.1243s0060, SapurV1A.1249s0090, SapurV1A.1310s0060, SapurV1A.1342s0120, SapurV1A.1349s0050, SapurV1A.1368s0040, SapurV1A.1412s0070, SapurV1A.1444s0040, SapurV1A.1568s0020, SapurV1A.1571s0080, SapurV1A.1617s0060, SapurV1A.1633s0030, SapurV1A.1936s0010, SapurV1A.2062s0030, SapurV1A.2080s0020, SapurV1A.2108s0020, SapurV1A.2376s0020, SapurV1A.2407s0010, SapurV1A.2443s0020, SapurV1A.2555s0020,
SapurV1A.2600s0010, SapurV1A.2600s0030, SapurV1A.2815s0020, SapurV1A.2967s0040, SapurV1A.3584s0010, SapurV1A.3598s0010

Targets with a motif in a conserved element (210):
SapurV1A.0126s0140, SapurV1A.0984s0050, SapurV1A.0270s0190, SapurV1A.0202s0300, SapurV1A.0106s0190, SapurV1A.0069s0020, SapurV1A.0045s0730, SapurV1A.0452s0180, SapurV1A.0925s0060, SapurV1A.0429s0180, SapurV1A.0045s0250, SapurV1A.2581s0030, SapurV1A.0733s0020, SapurV1A.3590s0010, SapurV1A.0061s0440, SapurV1A.0852s0040, SapurV1A.0007s0350, SapurV1A.1725s0030, SapurV1A.0033s0170, SapurV1A.0766s0150, SapurV1A.3907s0010, SapurV1A.0389s0020, SapurV1A.0043s0600, SapurV1A.1927s0020, SapurV1A.0018s0200,
SapurV1A.0040s0170, SapurV1A.0394s0140, SapurV1A.3604s0020, SapurV1A.0533s0320, SapurV1A.0131s0350, SapurV1A.1662s0010, SapurV1A.0135s0330, SapurV1A.0178s0150, SapurV1A.1463s0030, SapurV1A.0863s0070, SapurV1A.0130s0320, SapurV1A.3804s0010, SapurV1A.0923s0070, SapurV1A.1122s0080, SapurV1A.1302s0010, SapurV1A.0890s0080, SapurV1A.0218s0370, SapurV1A.0076s0380, SapurV1A.0264s0330, SapurV1A.0073s0440, SapurV1A.1781s0030, SapurV1A.1463s0020, SapurV1A.2332s0010, SapurV1A.0352s0190, SapurV1A.0031s0110,
SapurV1A.0077s0130, SapurV1A.3295s0010, SapurV1A.0200s0050, SapurV1A.0450s0190, SapurV1A.0329s0150, SapurV1A.1538s0020, SapurV1A.0195s0010, SapurV1A.0117s0310, SapurV1A.0836s0010, SapurV1A.0521s0140, SapurV1A.0400s0260, SapurV1A.0102s0100, SapurV1A.0376s0120, SapurV1A.1382s0050, SapurV1A.0094s0240, SapurV1A.0241s0130, SapurV1A.0033s0010, SapurV1A.0381s0180, SapurV1A.0120s0270, SapurV1A.0133s0230, SapurV1A.0201s0240, SapurV1A.0492s0160, SapurV1A.1217s0020, SapurV1A.0495s0050, SapurV1A.0013s0450,
SapurV1A.2096s0040, SapurV1A.0028s0630, SapurV1A.0077s0390, SapurV1A.0096s0310, SapurV1A.0482s0070, SapurV1A.0984s0140, SapurV1A.0072s0230, SapurV1A.0033s0160, SapurV1A.0480s0090, SapurV1A.0112s0200, SapurV1A.0022s0640, SapurV1A.1352s0020, SapurV1A.1249s0080, SapurV1A.0071s0440, SapurV1A.0060s0700, SapurV1A.0106s0200, SapurV1A.0036s0940, SapurV1A.0176s0310, SapurV1A.0525s0250, SapurV1A.1722s0010, SapurV1A.0205s0180, SapurV1A.0158s0360, SapurV1A.0081s0020, SapurV1A.0007s0940, SapurV1A.1112s0050,
SapurV1A.0126s0390, SapurV1A.0016s0900, SapurV1A.0090s0470, SapurV1A.0242s0170, SapurV1A.0884s0020, SapurV1A.0319s0110, SapurV1A.0006s0850, SapurV1A.0198s0080, SapurV1A.0308s0140, SapurV1A.0114s0410, SapurV1A.0246s0090, SapurV1A.0557s0280, SapurV1A.0269s0130, SapurV1A.0661s0150, SapurV1A.1879s0010, SapurV1A.0258s0280, SapurV1A.0650s0090, SapurV1A.0368s0330, SapurV1A.0016s0770, SapurV1A.0013s0240, SapurV1A.0637s0140, SapurV1A.0663s0040, SapurV1A.0236s0060, SapurV1A.0450s0240, SapurV1A.1112s0040,
SapurV1A.0534s0120, SapurV1A.0007s0810, SapurV1A.0869s0050, SapurV1A.0010s0590, SapurV1A.2317s0030, SapurV1A.0010s0600, SapurV1A.0030s0250, SapurV1A.2122s0030, SapurV1A.0450s0250, SapurV1A.0052s0100, SapurV1A.2197s0050, SapurV1A.0650s0030, SapurV1A.0829s0130, SapurV1A.0936s0020, SapurV1A.0669s0100, SapurV1A.0051s0270, SapurV1A.0338s0160, SapurV1A.4018s0010, SapurV1A.0139s0520, SapurV1A.0091s0110, SapurV1A.0268s0230, SapurV1A.0815s0050, SapurV1A.0957s0060, SapurV1A.0085s0580, SapurV1A.0131s0360,
SapurV1A.0386s0260, SapurV1A.0499s0200, SapurV1A.0817s0090, SapurV1A.0003s0870, SapurV1A.0240s0020, SapurV1A.0101s0330, SapurV1A.0216s0030, SapurV1A.1220s0070, SapurV1A.1310s0080, SapurV1A.0810s0190, SapurV1A.0001s1610, SapurV1A.0166s0470, SapurV1A.3846s0010, SapurV1A.0230s0100, SapurV1A.0119s0040, SapurV1A.2916s0010, SapurV1A.0040s0210, SapurV1A.0402s0140, SapurV1A.0378s0220, SapurV1A.0017s0330, SapurV1A.0232s0010, SapurV1A.0033s0510, SapurV1A.0673s0140, SapurV1A.0175s0060, SapurV1A.0199s0090,
SapurV1A.0153s0570, SapurV1A.0090s0790, SapurV1A.0216s0370, SapurV1A.2746s0020, SapurV1A.1579s0050, SapurV1A.0504s0010, SapurV1A.2162s0020, SapurV1A.4146s0010, SapurV1A.0128s0390, SapurV1A.0195s0240, SapurV1A.0019s1020, SapurV1A.0361s0040, SapurV1A.0007s0080, SapurV1A.0133s0170, SapurV1A.0289s0270, SapurV1A.0319s0120, SapurV1A.0196s0400, SapurV1A.0515s0060, SapurV1A.1518s0060, SapurV1A.0215s0280, SapurV1A.1097s0040, SapurV1A.3018s0010, SapurV1A.0379s0330, SapurV1A.1313s0110, SapurV1A.0676s0060,
SapurV1A.0060s0520, SapurV1A.2969s0010, SapurV1A.0668s0180, SapurV1A.0166s0340, SapurV1A.0050s0200, SapurV1A.0641s0050, SapurV1A.1169s0030, SapurV1A.0073s0220, SapurV1A.1085s0050, SapurV1A.0230s0070

Regulon: SapurV1A.0643s0230 targets
